Organism: Panicum hallii
Source: PhalliiCyc enzyme list, placed on PMN pathways by enzyme name (computationally predicted pathway/genome database)

Reactions in order:
1. acetyl-CoA + L-glutamate => N-acetyl-L-glutamate + coenzyme A + H+ (EC 2.3.1.1)
   enzyme: N-acetylglutamate synthase, encoded by Pahal.2G429300, Pahal.9G415500, Pahal.9G511200, Pahal.9G143000
2. N-acetyl-L-glutamate + ATP => N-acetylglutamyl-phosphate + ADP (EC 2.7.2.8)
   enzyme: acetylglutamate kinase, encoded by Pahal.1G334000, Pahal.7G243600
3. H+ + N-acetylglutamyl-phosphate + NADPH => N-acetyl-L-glutamate 5-semialdehyde + NADP+ + phosphate (EC 1.2.1.38)
   enzyme: N-acetylglutamylphosphate reductase, encoded by Pahal.9G165500
4. L-glutamate + N-acetyl-L-glutamate 5-semialdehyde <=> N-acetyl-L-ornithine + 2-oxoglutarate (EC 2.6.1.11)
   enzyme: N-acetylornithine aminotransferase, encoded by Pahal.3G105300
5. N-acetyl-L-ornithine + H2O => L-ornithine + acetate (EC 3.5.1.16)
   enzyme: acetylornithine deacetylase, encoded by Pahal.1G354700

Genes (9): Pahal.2G429300, Pahal.9G415500, Pahal.9G511200, Pahal.9G143000, Pahal.1G334000, Pahal.7G243600, Pahal.9G165500, Pahal.3G105300, Pahal.1G354700

This is the pathway L-ornithine biosynthesis I

Identifier: GLUTORN-PWY
Pathway class: L-Ornithine Biosynthesis
Part of: L-arginine biosynthesis I (via L-ornithine)
Evidence in the reference record: experimental

Summary (from the reference record of this pathway):
The non-protein amino acid ornithine is an important precursor involved in the biosynthesis of several compounds including arginine and proline, and polyamines. In plants ornithine is believed to be synthesized from glutamate via acetylated intermediates [PMID 16122935]. Two alternative routes have been proposed, the liner pathway (depicted here), and the cyclic pathway (arginine biosynthesis II (acetyl cycle)). In the linear pathway, acetylornithine deacetylase (NAOD) is required for releasing ornithine from acetylornithine in the last step. NAOD activity has not been reported in plants however putative acetylornithine deacetlyase coding genes exist in plants [PMID 16122935].
